Pathway: Biosynthesis of various plant secondary metabolites - Mammaliicoccus fleurettii
KEGG pathway sff00999
Organism: Mammaliicoccus fleurettii (Prokaryotes > Bacteria > Bacilli > Mammaliicoccus)
The steps and any description are KEGG's general ones. This genome's genes are matched to them by orthology.
Class: Metabolism > Biosynthesis of other secondary metabolites

Reactions:
L-Methionine => S-Adenosyl-L-methionine. Orthophosphate + Diphosphate + S-Adenosyl-L-methionine <=> ATP + L-Methionine + H2O (R00177, EC 2.5.1.6). Catalysed by S-adenosylmethionine synthetase: FOB90_02850.
3-Dehydroshikimate => 3,5-Dehydroshikimate. 3-Dehydroshikimate + NADP+ <=> 3,5-Dehydroshikimate + NADPH + H+ (R12885, EC 1.1.1.25). Catalysed by shikimate dehydrogenase: aroE (FOB90_01960).
